L-threonine biosynthesis in Chryseobacterium arachidis

Class: Amino-acid biosynthesis. Proteins placed by automatic annotation (unreviewed entries).

Sub-pathway: L-threonine from L-aspartate
Step 1 of 5: aspartate kinase (EC 2.7.2.4). Genes: SAMN05443633_111105 (A0A1M5HXP0), SAMN05443633_12512 (A0A1M5MTV3)
  L-aspartate + ATP = 4-phospho-L-aspartate + ADP [RHEA:23776]
Step 2 of 5: aspartate-semialdehyde dehydrogenase (EC 1.2.1.11). Genes: asd (SAMN05443633_102367, A0A1M4XLR7)
  L-aspartate 4-semialdehyde + phosphate + NADP(+) = 4-phospho-L-aspartate + NADPH + H(+) [RHEA:24284]
Step 3 of 5: homoserine dehydrogenase (EC 1.1.1.3). Genes: SAMN05443633_102137 (A0A1M4WTV0)
  L-homoserine + NAD(+) = L-aspartate 4-semialdehyde + NADH + H(+) [RHEA:15757]
  L-homoserine + NADP(+) = L-aspartate 4-semialdehyde + NADPH + H(+) [RHEA:15761]
